Organism: Brassica rapa
Source: MapMan bin assignment (PLAZA 5.0)

Genes assigned to this bin (1):
- BraA09t40183Z

MapMan bin: External stimuli response > gravity > sensing and signalling > transcription factor (SCR)
Identifier: 26.3.1.5
Parent bin: External stimuli response > gravity > sensing and signalling
